Organism: Lutimaribacter pacificus. Proteins placed by automatic annotation (unreviewed entries).

Sub-pathway: pyridoxal 5'-phosphate from pyridoxine 5'-phosphate
Step 1 of 1: pyridoxal 5'-phosphate synthase (EC 1.4.3.5). Genes: pdxH (SAMN05444142_1011087, A0A1H0AEC4)
  pyridoxine 5'-phosphate + O2 = pyridoxal 5'-phosphate + H2O2 [RHEA:15149]
  pyridoxamine 5'-phosphate + O2 + H2O = pyridoxal 5'-phosphate + H2O2 + NH4(+) [RHEA:15817]

Pathway: pyridoxal 5'-phosphate salvage (cofactor metabolism) in Lutimaribacter pacificus.
